Organism: Phytohabitans flavus NBRC 107702, genome GCF_011764545.1 (Actinomycetota); 2 of 3 orthologous groups of one pathway present.

- SrkA, Homoserine kinase (COG2334; EC 2.7.1.39): Pflav_RS04790 (WP_173034043.1, 176 aa), Pflav_RS15520 (WP_173036806.1, 306 aa), Pflav_RS19380 (WP_173037407.1, 256 aa)
- ThrC, Threonine synthase (COG0498; EC 4.2.3.1): Pflav_RS10675 (WP_173035821.1, 373 aa), Pflav_RS28095 (WP_173039502.1, 349 aa), Pflav_RS31415 (WP_173040435.1, 434 aa), Pflav_RS38315 (WP_173041485.1, 389 aa)
Not found in this genome: ThrB (COG0083)

Pathway or system: Threonine biosynthesis.
